Organism: Oryza sativa Kitaake
Source: MapMan bin assignment (PLAZA 5.0)

Component SCD1 (1):
OsKitaake01g217100

Component SCD2 (3):
OsKitaake05g036000, OsKitaake01g456800, OsKitaake11g148100

MapMan bin: Vesicle trafficking > exocytic trafficking > exocytosis regulation > Exocyst-associated SCD complex
Identifier: 22.5.2.1
Parent bin: Vesicle trafficking > exocytic trafficking > exocytosis regulation
Child terms with annotated genes: Vesicle trafficking > exocytic trafficking > exocytosis regulation > Exocyst-associated SCD complex > component SCD1 (1); Vesicle trafficking > exocytic trafficking > exocytosis regulation > Exocyst-associated SCD complex > component SCD2 (3)
